Organism: Chlorocebus sabaeus
Source: Rat Genome Database Pathway Ontology annotations
Evidence codes: ISO sequence orthology

Genes annotated directly: ISO from SMPDB (14):
- LOC103246928 (beta-glucuronidase)
- SI (sucrase-isomaltase)
- PYGL (glycogen phosphorylase L)
- GBE1 (1,4-alpha-glucan branching enzyme 1)
- UGDH (UDP-glucose 6-dehydrogenase)
- MGAM (maltase-glucoamylase)
- HK2 (hexokinase 2)
- PGM2L1 (phosphoglucomutase 2 like 1)
- AGL (amylo-alpha-1,6-glucosidase and 4-alpha-glucanotransferase)
- GPI (glucose-6-phosphate isomerase)
- UGP2 (UDP-glucose pyrophosphorylase 2)
- PGM1 (phosphoglucomutase 1)
- GCK (glucokinase)
- GYS2 (glycogen synthase 2)

Pathway: glycogen storage disease type IV pathway
A type of glycogen storage disease pathway involving glycogen branching enzyme 1.
Identifier: PW:0001995
Synonyms: amylopectinosis pathway; brancher deficiency glycogenosis pathway; Branching-transferase deficiency glycogenosis pathway; deficiency of 1,4-alpha-glucan branching enzyme pathway; glycogen storage disease pathway, type IV.
Parent terms: is a glycogen storage disease pathway
